Protein export - Bos indicus (zebu cattle)
KEGG pathway biu03060
Organism: Bos indicus (zebu cattle) (Eukaryotes > Animals > Mammals > Artiodactyla)
Projected from a reference pathway through KEGG orthologs, so not all of it need apply to this organism.
Class: Genetic Information Processing > Folding, sorting and degradation

## Genes
  GET3 (109561541): ATPase ASNA1 [K01551; EC 7.3.2.7, 7.3.-.-]
  SRP14 (109564920): signal recognition particle subunit SRP14 [K03104]
  SRP19 (109564606): signal recognition particle subunit SRP19 [K03105]
  SRP54 (109575474): signal recognition particle 54 kDa protein [K03106; EC 3.6.5.4]
  SRP68 (109574077): signal recognition particle subunit SRP68 [K03107]
  SRP72 (109560494): signal recognition particle subunit SRP72 [K03108]
  SRP9 (109570614): signal recognition particle subunit SRP9 [K03109]
  OXA1L (109564822): YidC/Oxa1 family membrane protein insertase [K03217]
  SEC61G (109576437): protein transport protein SEC61 subunit gamma and related proteins [K07342]
  SEC61B (109563081): protein transport protein SEC61 subunit beta [K09481]
  HSPA5 (109566467): LOW QUALITY PROTEIN: 78 kDa glucose-regulated protein [K09490; EC 5.6.1.10]
  SEC63 (109563855): translocation protein SEC63 [K09540]
  IMMP1L (109569522): mitochondrial inner membrane protease subunit 1 [K09647; EC 3.4.21.-]
  SEC61A2 (109567871): protein transport protein SEC61 subunit alpha [K10956]
  SEC61A1 (109576222): protein transport protein SEC61 subunit alpha [K10956]
  SEC62 (109558313): translocation protein SEC62 [K12275]
  109573396: signal peptidase complex subunit 1 [K12946; EC 3.4.-.-]
  SPCS1 (109575869): signal peptidase complex subunit 1 [K12946; EC 3.4.-.-]
  SPCS2 (109569755): signal peptidase complex subunit 2 [K12947; EC 3.4.-.-]
  SPCS3 (109553552): signal peptidase complex subunit 3 [K12948; EC 3.4.-.-]
  SEC11A (109575512): signal peptidase complex catalytic subunit SEC11A [K13280; EC 3.4.21.89]
  SEC11C (109577915): signal peptidase complex catalytic subunit SEC11C [K13280; EC 3.4.21.89]
  SRPRA (109554083): signal recognition particle receptor subunit alpha [K13431]
  SGTA (109561784): small glutamine-rich tetratricopeptide repeat-containing protein alpha isoform X1 [K16365]
  GET1 (109560472): tail-anchored protein insertion receptor [K22384]
  GET4 (109578313): Golgi to ER traffic protein 4 [K23387]
  UBL4A (109555379): ubiquitin-like protein 4 [K23388]
  UBL4B (109557036): ubiquitin-like protein 4 [K23388]
  109575705: ubiquitin-like protein 4 [K23388]
  BAG6 (109576823): large proline-rich protein BAG6 [K23390]
  TMEM208 (109572500): SRP-independent targeting protein 2 [K27164]
